# Nodularia spumigena UHCC 0039

Carbohydrate-active enzymes of this genome, by CAZy family (locus or protein name [GenBank protein]).
Taxonomy ID: 1914872
Lineage: cellular organisms; Bacteria; Bacillati; Cyanobacteriota/Melainabacteria group; Cyanobacteriota; Cyanophyceae; Nostocales; Nodulariaceae; Nodularia; Nodularia spumigena
Glycoside Hydrolases (GH) in 20 proteins; GlycosylTransferases (GT) in 50 proteins; Carbohydrate Esterases (CE) in 3 proteins; Carbohydrate-Binding Modules (CBM) in 4 proteins

GH3
  BMF81_02890 (NagZ) [AVZ30846.1]
GH13
  BMF81_03657 (AmyA) [AVZ31197.1]
GH18
  BMF81_02963 (Chia1) [AVZ30881.1]
GH23
  BMF81_03202 (SlT) [AVZ30978.1]
GH31
  BMF81_02463 (MalZ) [AVZ30643.1]
GH38
  BMF81_00539 [AVZ29717.1]
GH57
  BMF81_02240 [AVZ30555.1]
  BMF81_02872 [AVZ30838.1]
GH65
  BMF81_03401 (KojP) [AVZ31071.1]
GH100
  BMF81_01650 [AVZ30282.1]
  BMF81_01649 [AVZ30281.1]
GH102
  BMF81_01461 (MltA) [AVZ30166.1]
GH104
  BMF81_01641 [AVZ30275.1]
GH133
  BMF81_01165 [AVZ30024.1]
GH176
  BMF81_00588 [AVZ29744.1]
  BMF81_01617 [AVZ30261.1]
GHnc
  BMF81_00911 [AVZ29916.1]
  BMF81_00873 [AVZ29899.1]
GT2
  BMF81_04448 [AVZ31592.1]
  BMF81_02691 (SpsA) [AVZ30758.1]
  BMF81_02386 (WfgD) [AVZ30608.1]
  BMF81_03967 (SunS) [AVZ31329.1]
  BMF81_04443 (Suns_2) [AVZ31587.1]
  BMF81_02384 (fragment) [AVZ30606.1]
  BMF81_00309 (EpsJ) [AVZ29597.1]
  BMF81_00748 [AVZ29824.1]
  BMF81_02121 (PglI) (fragment) [AVZ30498.1]
  BMF81_02570 (PgaC) [AVZ30694.1]
  BMF81_02893 [AVZ30848.1]
GT4
  BMF81_02392 [AVZ30614.1]
  BMF81_03985 (Cotsa_2) [AVZ31339.1]
  BMF81_04452 (Bsha_2) [AVZ31596.1]
  BMF81_02571 (fragment) [AVZ30695.1]
  BMF81_03630 (BshA) [AVZ31185.1]
  BMF81_00350 (MgtA) [AVZ29614.1]
  BMF81_01068 [AVZ29980.1]
  BMF81_02164 [AVZ30519.1]
  BMF81_02875 [AVZ30839.1]
  BMF81_02938 (Msha_3) [AVZ30871.1]
  BMF81_01594 (Mgta_2) [AVZ30251.1]
  BMF81_02387 (KanE) [AVZ30609.1]
  BMF81_04468 (Msha_5) [AVZ31610.1]
  BMF81_02688 (Mgta_3) [AVZ30755.1]
  BMF81_00308 (PglJ) [AVZ29596.1]
  BMF81_02385 (Msha_2) [AVZ30607.1]
  BMF81_03402 [AVZ31072.1]
  BMF81_03986 (Pimb_2) [AVZ31340.1]
  BMF81_01398 (MshA) [AVZ30145.1]
  BMF81_04457 [AVZ31600.1]
  BMF81_04456 [AVZ31599.1]
  BMF81_03784 (CotsA) (fragment) [AVZ31261.1]
  BMF81_03765 (Msha_4) [AVZ31248.1]
  BMF81_04445 (MgS) [AVZ31589.1]
  BMF81_04646 (Pimb_3) [AVZ31694.1]
  BMF81_04447 (Kane_2) [AVZ31591.1]
  BMF81_02324 (PimB) [AVZ30587.1]
  BMF81_00371 [AVZ29625.1]
GT5
  BMF81_00190 (GlgA) [AVZ29523.1]
GT19
  BMF81_01586 (LpxB) [AVZ30244.1]
GT26
  BMF81_01139 (TagA) [AVZ30014.1]
GT35
  BMF81_03775 (GlgP) [AVZ31256.1]
GT39
  BMF81_01216 (PmT) [AVZ30049.1]
GT41
  BMF81_01938 [AVZ30400.1]
  BMF81_01940 [AVZ30402.1]
GT119
  BMF81_00863 (MrdB) [AVZ29892.1]
GT121
  BMF81_03618 [AVZ31180.1]
GTnc
  BMF81_02689 [AVZ30756.1]
  BMF81_04451 [AVZ31595.1]
CE4
  BMF81_02030 (PgdA) [AVZ30450.1]
  BMF81_03078 (PdaA) [AVZ30928.1]
CE11
  BMF81_01589 (LpxC) [AVZ30247.1]
CBM48+GH13
  BMF81_02516 (GlgB) (fragment) [AVZ30672.1]
  BMF81_01187 (TreX) [AVZ30035.1]
CBM50
  BMF81_00857 (NlpD) [AVZ29886.1]
  BMF81_00619 (MepM) [AVZ29758.1]